4-aminobenzoate biosynthesis

Organism: Ostreococcus lucimarinus
Source: OlucimarinusCyc enzyme list, placed on PMN pathways by enzyme name (computationally predicted pathway/genome database)

Identifier: PWY-6543
Synonyms: pABA biosynthesis I; plastidial PABA biosynthesis; PABA biosynthesis in plastids; p-aminobenzoate biosynthesis I
Pathway class: 4-Aminobenzoate Biosynthesis
Linked pathways: 4-aminobenzoate -> tetrahydrofolate biosynthesis I
Evidence in the reference record: experimental

Summary (from the reference record of this pathway):
4-Aminobenzoate is an important metabolic intermediate, leading to the biosynthesis of various products such as folates, ubiquinone (in eukaryotes), and various bacterial antibiotics (e.g.. candicidin). 4-Aminobenzoate is produced from chorismate in two steps. In the first step EC 2.6.1.85, aminodeoxychorismate synthase, synthesizes 4-amino-4-deoxychorismate from chorismate and L-glutamine. The enzyme is composed from two subunit, PabA and PabB (in some organisms they are fused together into a bifunctional protein). PabA functions as a glutaminase, but only when in complex with PabB. PabB is an aminodeoxychorismate synthase that utilizes chorismate, and the nacent ammonia derived from glutamine hydrolysis by PabA, as substrates. In the absence of PabA, PabB can utilize added ammonia (at a reduced rate) to aminate chorismate and produce 4-amino-4-deoxychorismate [PMID 1637823, 2251281]. In the second step EC 4.1.3.38, aminodeoxychorismate lyase (PabC), forms the final product. The reaction involves the elimination of pyruvate from 4-amino-4-deoxychorismate with concomitant aromatization of the cyclohexadiene ring. The enzyme is classified as an α,β-lyase of the fold-type IV family, and requires pyridoxal 5'-phosphate for activity [PMID 11011151].

Reaction steps:
1. chorismate + L-glutamine => 4-amino-4-deoxychorismate + L-glutamate (EC 2.6.1.85; PABASYN-RXN)
   enzyme: 4-amino-4-deoxychorismate synthase, encoded by E_GWEUK.17.12.1
2. 4-amino-4-deoxychorismate => H+ + 4-aminobenzoate + pyruvate (EC 4.1.3.38; ADCLY-RXN)
   enzyme: aminodeoxychorismate lyase, encoded by E_GWEUK.20.237.1

Genes (2): E_GWEUK.17.12.1, E_GWEUK.20.237.1
